Organism: Lotus japonicus
Source: MapMan bin assignment (PLAZA 5.0)

Sensor (1):
Lj3g0003232

MRNA chaperone (5):
Lj3g0005027, Lj4g0019693, Lj5g0007926, Lj6g0014389, Lj6g0026397

Protein kinase (4):
Lj3g0009209, Lj3g0019174, Lj3g0020486, Lj3g0022292

ICE-CBF acclimation transcriptional cascade (4):
Lj1g0019385 Lj1g0013741 LjContig00238g0004785 Lj2g0017735

MapMan bin: External stimuli response > temperature > cold response
Identifier: 26.4.3
Parent bin: External stimuli response > temperature
Child terms with annotated genes: External stimuli response > temperature > cold response > cold sensor (COLD1) (1); External stimuli response > temperature > cold response > cold-responsive mRNA chaperone (CSD) (5); External stimuli response > temperature > cold response > cold-responsive protein kinase (CRPK) (4); External stimuli response > temperature > cold response > ICE-CBF cold acclimation transcriptional cascade (4)
